Entner-Doudoroff pathway in Pontixanthobacter gangjinensis

Class: Carbohydrate metabolism. Proteins placed by automatic annotation (unreviewed entries).

Member: phosphogluconate dehydratase (EC 4.2.1.12). Genes: edd (GRI36_13045, A0A6I4SPQ1)
  6-phospho-D-gluconate = 2-dehydro-3-deoxy-6-phospho-D-gluconate + H2O [RHEA:17277]
